Organism: Klebsiella variicola 342, genome GCF_000019565.1 (Gammaproteobacteria); 12 of 14 orthologous groups of one pathway present.

- GlnS, Glutamyl-tRNA synthetase (COG0008; EC 6.1.1.17): KPK_RS06720 (WP_012540948.1, 472 aa), KPK_RS18350 (WP_012542445.1, 555 aa), KPK_RS21780 (WP_012542830.1, 293 aa)
- HemA, Glutamyl-tRNA reductase (COG0373; EC 1.2.1.70): KPK_RS09930 (WP_012541339.1, 418 aa)
- HemL, Glutamate-1-semialdehyde aminotransferase (COG0001; EC 5.4.3.8): KPK_RS21650 (WP_012542813.1, 426 aa)
- HemB, Delta-aminolevulinic acid dehydratase (porphobilinogen synthase) (COG0113; EC 4.2.1.24): KPK_RS20730 (WP_012542726.1, 324 aa)
- HemC, Porphobilinogen deaminase (COG0181; EC 2.5.1.61): KPK_RS25520 (WP_008807953.1, 313 aa)
- HemD, Uroporphyrinogen-III synthase (COG1587; EC 4.2.1.75): KPK_RS25525 (WP_008807954.1, 246 aa)
- HemE, Uroporphyrinogen-III decarboxylase (COG0407; EC 4.1.1.37): KPK_RS25115 (WP_008807993.1, 354 aa)
- HemF, Coproporphyrinogen III oxidase, oxygen-dependent (COG0408; EC 1.3.3.3): KPK_RS06575 (WP_012540931.1, 299 aa)
- HemN, Coproporphyrinogen III oxidase, SAM-dependent (COG0635; EC 1.3.98.3): KPK_RS03495 (WP_012540561.1, 378 aa), KPK_RS26160 (WP_012543289.1, 457 aa)
- FldA, Protoporphyrinogen IX dehydrogenase (menaquionone) (COG0716; EC 1.3.5.3): KPK_RS03745 (WP_008806427.1, 173 aa), KPK_RS04780 (WP_012540723.1, 147 aa), KPK_RS08175 (WP_008804122.1, 176 aa), KPK_RS18310 (WP_002894765.1, 176 aa), KPK_RS26295 (WP_008806716.1, 146 aa)
- HemH, Protoheme ferro-lyase (ferrochelatase) (COG0276; EC 4.99.1.1): KPK_RS20030 (WP_008805451.1, 320 aa)
- CysG2, Siroheme synthase (precorrin-2 oxidase/ferrochelatase domain) (COG1648; EC 1.3.1.76): KPK_RS01780 (WP_012540419.1, 457 aa), KPK_RS04870 (WP_165454492.1, 468 aa)
Not found in this genome: HemY (COG1232), HemJ (COG1981)

Pathway or system: Heme biosynthesis.
